Organism: Linum usitatissimum
Source: PlantRegMap

Targets with a motif in a conserved element (166):
Lus10000506.g Lus10000692.g Lus10000928.g Lus10000973.g Lus10001741.g Lus10001860.g Lus10002396.g Lus10002675.g Lus10002810.g Lus10002939.g Lus10003220.g Lus10003269.g Lus10003526.g Lus10004733.g Lus10005065.g Lus10005157.g Lus10005276.g Lus10005354.g Lus10005394.g Lus10005846.g Lus10006067.g Lus10006092.g Lus10006249.g Lus10006492.g Lus10006547.g
Lus10007660.g Lus10007764.g Lus10007888.g Lus10007948.g Lus10008116.g Lus10008142.g Lus10008303.g Lus10008589.g Lus10009121.g Lus10009181.g Lus10009301.g Lus10009416.g Lus10009660.g Lus10010391.g Lus10010474.g Lus10010614.g Lus10011093.g Lus10011722.g Lus10012387.g Lus10012929.g Lus10012972.g Lus10013180.g Lus10013773.g Lus10014237.g Lus10014464.g
Lus10014869.g Lus10014942.g Lus10015704.g Lus10015799.g Lus10015982.g Lus10016732.g Lus10016970.g Lus10016971.g Lus10017049.g Lus10017195.g Lus10017723.g Lus10017860.g Lus10018359.g Lus10018429.g Lus10018539.g Lus10018603.g Lus10018622.g Lus10018702.g Lus10019059.g Lus10019273.g Lus10019344.g Lus10019817.g Lus10019948.g Lus10020286.g Lus10020409.g
Lus10020864.g Lus10020972.g Lus10021115.g Lus10021238.g Lus10021557.g Lus10021622.g Lus10021623.g Lus10021852.g Lus10022073.g Lus10022427.g Lus10022677.g Lus10023142.g Lus10023364.g Lus10023562.g Lus10023719.g Lus10024945.g Lus10025515.g Lus10026050.g Lus10026338.g Lus10026346.g Lus10026504.g Lus10026505.g Lus10026535.g Lus10026729.g Lus10026956.g
Lus10027321.g Lus10027334.g Lus10027538.g Lus10027555.g Lus10027753.g Lus10028290.g Lus10028495.g Lus10028523.g Lus10028746.g Lus10028946.g Lus10029167.g Lus10029219.g Lus10029356.g Lus10029466.g Lus10029678.g Lus10029990.g Lus10030257.g Lus10030268.g Lus10030275.g Lus10030425.g Lus10030696.g Lus10030883.g Lus10031005.g Lus10032216.g Lus10033168.g
Lus10033664.g Lus10033826.g Lus10034038.g Lus10034487.g Lus10034504.g Lus10034977.g Lus10035130.g Lus10035332.g Lus10036108.g Lus10036226.g Lus10036588.g Lus10036863.g Lus10037901.g Lus10038119.g Lus10038128.g Lus10038256.g Lus10038316.g Lus10038412.g Lus10038627.g Lus10038977.g Lus10039158.g Lus10039159.g Lus10039194.g Lus10039300.g Lus10039304.g
Lus10039506.g Lus10039838.g Lus10039890.g Lus10040089.g Lus10040192.g Lus10040197.g Lus10040448.g Lus10040624.g Lus10041508.g Lus10041657.g Lus10041674.g Lus10041753.g Lus10041993.g Lus10042618.g Lus10042739.g Lus10042826.g

Regulon: Lus10032022.g targets
